GDP-mannose metabolism

Organism: Fraxinus excelsior (European ash)
Source: Plant Reactome R-FEX-1119628

Inferred computationally, by protein orthology, from the curated rice pathway; names of forms and residue numbers follow that pathway's proteins.

Parent pathway: Carbohydrate metabolism

Steps in order:

Step 1: Mannokinase
Inputs: Man + ATP
Outputs: Man6P + ADP
Location: cytosol
Catalysed by: Homologues of hexokinase 3 (LOC_OS01G71320), mannokinase activity (EC 2.7.1.7)
Where:
  Man = D-mannopyranose
  Man6P = D-mannopyranose 6-phosphate(2-)
  Homologues of hexokinase 3 (LOC_OS01G71320) = any of FRAEX38873_v2_000056660, FRAEX38873_v2_000111170
Followed by: step 3, step 2
Leads on, in another pathway, to: mannose-6-phosphate->fructose-6-phosphate (in Mannose degradation)

Step 2: Conversion of F6P to M6P
Inputs: Fru(6)P
Outputs: Man6P
Location: cytosol
Catalysed by: Homologues of mannose-6-phosphate isomerase, mannose-6-phosphate isomerase activity (EC 5.3.1.8)
Where:
  Fru(6)P = beta-D-fructofuranose 6-phosphate(2-)
  Homologues of mannose-6-phosphate isomerase = any of FRAEX38873_v2_000083800, FRAEX38873_v2_000326980, FRAEX38873_v2_000166120
Follows, from another pathway: Conversion of G6P to F6P (in Ascorbate biosynthesis)
Followed by: step 3

Step 3: Conversion of M6P to M1P
Inputs: Man6P
Outputs: alpha-D-mannose 1-phosphate
Location: cytosol
Catalysed by: FRAEX38873_v2_000130880, phosphomannomutase activity (EC 5.4.2.8)
Leads on, in another pathway, to: Conversion of M1P to GDP-mannose (in Ascorbate biosynthesis)

Members (6): FRAEX38873_v2_000056660, FRAEX38873_v2_000083800, FRAEX38873_v2_000111170, FRAEX38873_v2_000130880, FRAEX38873_v2_000166120, FRAEX38873_v2_000326980